Pathway: Phototransduction - fly - Austrofundulus limnaeus (annual killifish)
KEGG pathway alim04745
Organism: Austrofundulus limnaeus (annual killifish) (Eukaryotes > Animals > Fishes > other Teleostei)
Derived from the reference map by orthology, which does not show that the pathway is active here.
Class: Organismal Systems > Sensory system

Phototransduction is the process that converts the signal of light (photons) into a change of membrane potential in photoreceptor cells. Drosophila visual signaling is initiated with the activation of rhodopsin by light. Rhodopsin is composed of a protein, opsin, covalently linked to a chromophore, 3-hydroxy-11-cis-retinal. Upon absorption of a light photon the chromophore is isomerized from the 11-cis to the all-trans configuration which induces a structural change that activates the opsin. This photoconversion activates heterotrimeric Gq protein via GTP-GDP exchange, releasing the G(alpha)q subunit. G(alpha)q activates PLC, generating InsP3 and DAG from PIP2. DAG may further release polyunsaturated fatty acids (PUFAs) via action of DAG lipase. This reaction leads to the opening of cation-selective channels (trp and trpl genes) and causes the depolarization of the photoreceptor cells. The transduction proteins rhodopsin, G(alpha)q, PLC, PKC, TRP, and TRPL are coordinated by a polymer of INAD scaffold proteins.

## Interactions and regulation (reference wiring, genes placed by orthology)
- calml4a group (calml4a, calm3a, calm2a, 106526330 [CALM], 106527471 [CALM]) binds myo3b/myo3a.
- myo3b/myo3a binds actb1/106531475 [ACTB_G1]/106535353 [ACTB_G1].
- 106516252 [GNAQ]/106523804 [GNAQ] activates plcb4b group (plcb4b, plcb1l, plcb2, plcb3, plcb1).
- plcb4b group activates Diacylglycerol and D-myo-Inositol 1,4,5-trisphosphate.
- Diacylglycerol activates prkcab/prkcb.
- prkcab/prkcb activates trpc4a/trpc4b by phosphorylation.
- D-myo-Inositol 1,4,5-trisphosphate activates itpr1b/106518058 [ITPR1].
- Arachidonate activates trpc4a/trpc4b.
- Calcium cation activates prkcab/prkcb.
- Calcium cation binds calml4a group.
- Calcium cation acts indirectly on trpc4a/trpc4b.

## Genes
- grk3 (106526089): beta-adrenergic receptor kinase 2 [K00910; EC 2.7.11.15]
- calml4a (106512977): calmodulin-like protein 4 [K02183]
- calm3a (106515407): calmodulin [K02183]
- 106526330: calmodulin [K02183]
- calm2a (106526525): calmodulin-like [K02183]
- 106527471: calmodulin [K02183]
- prkcab (106518739): protein kinase C alpha type [K02677; EC 2.7.11.13]
- prkcb (106534248): protein kinase C beta type isoform X1 [K02677; EC 2.7.11.13]
- camk2g2 (106515369): calcium/calmodulin-dependent protein kinase type II subunit gamma isoform X1 [K04515; EC 2.7.11.17]
- 106516639: calcium/calmodulin-dependent protein kinase type II subunit gamma-like isoform X1 [K04515; EC 2.7.11.17]
- camk2b1 (106519470): calcium/calmodulin-dependent protein kinase type II delta chain-like [K04515; EC 2.7.11.17]
- 106523895: calcium/calmodulin-dependent protein kinase type II subunit delta-like [K04515; EC 2.7.11.17]
- 106524495: calcium/calmodulin-dependent protein kinase type II subunit beta-like [K04515; EC 2.7.11.17]
- 106530901: calcium/calmodulin-dependent protein kinase type II subunit beta [K04515; EC 2.7.11.17]
- camk2d2 (106531119): calcium/calmodulin-dependent protein kinase type II delta 2 chain isoform X1 [K04515; EC 2.7.11.17]
- camk2a (106533117): calcium/calmodulin-dependent protein kinase type II subunit alpha [K04515; EC 2.7.11.17]
- 106536360: calcium/calmodulin-dependent protein kinase type II delta 1 chain-like [K04515; EC 2.7.11.17]
- 106516252: guanine nucleotide-binding protein subunit alpha-11-like [K04634]
- 106523804: guanine nucleotide-binding protein G(q) subunit alpha [K04634]
- 106518058: inositol 1,4,5-trisphosphate receptor type 1-like [K04958]
- itpr1b (106527163): inositol 1,4,5-trisphosphate receptor type 1-like [K04958]
- trpc4a (106514151): transient receptor potential cation channel subfamily C member 4 [K04967]
- trpc4b (106521534): transient receptor potential cation channel subfamily C member 4 [K04967]
- actb1 (106519625): actin, cytoplasmic 2 [K05692]
- 106531475: actin, cytoplasmic 1-like [K05692]
- 106535353: actin, cytoplasmic 1 [K05692]
- plcb4b (106518551): 1-phosphatidylinositol 4,5-bisphosphate phosphodiesterase beta-4 isoform X1 [K05858; EC 3.1.4.11]
- plcb1l (106518553): 1-phosphatidylinositol 4,5-bisphosphate phosphodiesterase beta-1 [K05858; EC 3.1.4.11]
- plcb2 (106519799): 1-phosphatidylinositol 4,5-bisphosphate phosphodiesterase beta-2 [K05858; EC 3.1.4.11]
- plcb3 (106524973): 1-phosphatidylinositol 4,5-bisphosphate phosphodiesterase beta-3 [K05858; EC 3.1.4.11]
- plcb1 (106529251): 1-phosphatidylinositol 4,5-bisphosphate phosphodiesterase beta-1-like [K05858; EC 3.1.4.11]
- myo3b (106512874): myosin-IIIb [K08834; EC 2.7.11.1]
- myo3a (106515549): myosin-IIIa [K08834; EC 2.7.11.1]
- dagla (106530724): sn1-specific diacylglycerol lipase alpha isoform X1 [K13806; EC 3.1.1.116]
- daglb (106532438): sn1-specific diacylglycerol lipase beta isoform X1 [K13806; EC 3.1.1.116]
- ppef2b (106516229): serine/threonine-protein phosphatase with EF-hands 2 isoform X1 [K13807; EC 3.1.3.16]
- ppef2a (106528927): serine/threonine-protein phosphatase with EF-hands 2-like [K13807; EC 3.1.3.16]
- ppef1 (106532075): serine/threonine-protein phosphatase with EF-hands 1-like isoform X1 [K13807; EC 3.1.3.16]
